Pathway: Lysine biosynthesis - Streptococcus equi subsp. zooepidemicus H70
KEGG pathway seq00300
Organism: Streptococcus equi subsp. zooepidemicus H70 (Prokaryotes > Bacteria > Bacilli > Streptococcus)
Derived from the reference map by orthology, which does not show that the pathway is active here.
Class: Metabolism > Amino acid metabolism

## Reactions
* L-Aspartate => 4-Phospho-L-aspartate. ATP + L-Aspartate <=> ADP + 4-Phospho-L-aspartate (R00480, EC 2.7.2.4). Catalysed by aspartate kinase: SZO_02440.
* 4-Phospho-L-aspartate => L-Aspartate 4-semialdehyde. L-Aspartate 4-semialdehyde + Orthophosphate + NADP+ <=> 4-Phospho-L-aspartate + NADPH + H+ (R02291, EC 1.2.1.11). Catalysed by aspartate-semialdehyde dehydrogenase: SZO_10130.
* N-Succinyl-LL-2,6-diaminoheptanedioate => LL-2,6-Diaminoheptanedioate. N-Succinyl-LL-2,6-diaminoheptanedioate + H2O <=> Succinate + LL-2,6-Diaminoheptanedioate (R02734, EC 3.5.1.18). Catalysed by succinyl-diaminopimelate desuccinylase: SZO_02960, SZO_14200.
* UDP-N-acetylmuramoyl-L-alanyl-gamma-D-glutamyl-meso-2,6-diaminopimelate => UDP-N-acetylmuramoyl-L-alanyl-D-glutamyl-6-carboxy-L-lysyl-D-alanyl-D-alanine. ATP + UDP-N-acetylmuramoyl-L-alanyl-gamma-D-glutamyl-meso-2,6-diaminopimelate + D-Alanyl-D-alanine <=> ADP + Orthophosphate + UDP-N-acetylmuramoyl-L-alanyl-D-glutamyl-6-carboxy-L-lysyl-D-alanyl-D-alanine (R04617, EC 6.3.2.10). Catalysed by UDP-N-acetylmuramoyl-tripeptide--D-alanyl-D-alanine ligase: SZO_13540.
* L-Homoserine <=> L-Aspartate 4-semialdehyde. L-Homoserine + NAD+ <=> L-Aspartate 4-semialdehyde + NADH + H+ (R01773, EC 1.1.1.3). Catalysed by homoserine dehydrogenase: SZO_08990.
* L-Homoserine <=> L-Aspartate 4-semialdehyde. L-Homoserine + NADP+ <=> L-Aspartate 4-semialdehyde + NADPH + H+ (R01775, EC 1.1.1.3). Catalysed by homoserine dehydrogenase: SZO_08990.

## Compounds on the reference map, across all species
Acetyl-CoA; 2-Oxoglutarate; L-Lysine; L-Aspartate; L-Homoserine; 2-Oxoadipate; L-Aspartate 4-semialdehyde; N6-(L-1,3-Dicarboxypropyl)-L-lysine; LL-2,6-Diaminoheptanedioate; meso-2,6-Diaminoheptanedioate; L-2-Aminoadipate; (R)-2-Hydroxybutane-1,2,4-tricarboxylate; 4-Phospho-L-aspartate; L-2-Amino-6-oxoheptanedioate; 2,3,4,5-Tetrahydrodipicolinate; (Z)-But-1-ene-1,2,4-tricarboxylate; L-2-Aminoadipate 6-semialdehyde; N6-Acetyl-LL-2,6-diaminoheptanedioate; N-Succinyl-LL-2,6-diaminoheptanedioate; N-Succinyl-2-L-amino-6-oxoheptanedioate; UDP-N-acetylmuramoyl-L-alanyl-gamma-D-glutamyl-meso-2,6-diaminopimelate; UDP-N-acetylmuramoyl-L-alanyl-D-glutamyl-6-carboxy-L-lysyl-D-alanyl-D-alanine; alpha-Aminoadipoyl-S-acyl enzyme; N-Acetyl-L-2-amino-6-oxopimelate; L-2-Aminoadipate adenylate; Homoisocitrate; L-Pyrrolysine; LysW-gamma-L-alpha-aminoadipate; LysW-gamma-L-alpha-aminoadipyl 6-phosphate; LysW-gamma-L-alpha-aminoadipate 6-semialdehyde; LysW-gamma-L-lysine; (2S,4S)-4-Hydroxy-2,3,4,5-tetrahydrodipicolinate; (2R,3R)-3-Methylornithine; (2R,3R)-3-Methylornithinyl-N6-lysine; (2R,3R)-3-Methylglutamyl-5-semialdehyde-N6-lysine

## Related pathways
* Glycolysis / Gluconeogenesis; Citrate cycle (TCA cycle); Alanine, aspartate and glutamate metabolism; Glycine, serine and threonine metabolism; Lysine degradation; Peptidoglycan biosynthesis; Pyruvate metabolism
